# Alanine, aspartate and glutamate metabolism - Mycobacterium paragordonae
KEGG pathway mpag00250
Organism: Mycobacterium paragordonae (Prokaryotes > Bacteria > Actinomycetota > Mycobacterium)
Genes are placed on KEGG's reference pathway by orthology. The organism may not use every step.
Class: Metabolism > Amino acid metabolism

[GABA (gamma-Aminobutyrate) shunt (module M00027, complete in this genome)]
Step 1: L-Glutamate => 4-Aminobutanoate. L-Glutamate <=> 4-Aminobutanoate + CO2 (R00261, EC 4.1.1.15). Catalysed by glutamate decarboxylase: C0J29_06175.
Step 2: 4-Aminobutanoate <=> Succinate semialdehyde. 4-Aminobutanoate + 2-Oxoglutarate <=> Succinate semialdehyde + L-Glutamate (R01648, EC 2.6.1.19). Catalysed by 4-aminobutyrate aminotransferase / (S)-3-amino-2-methylpropionate transaminase / 5-aminovalerate transaminase: gabT (C0J29_12155).
Step 3: Succinate semialdehyde => Succinate. Succinate semialdehyde + NAD+ + H2O <=> Succinate + NADH + H+ (R00713, EC 1.2.1.16). Catalysed by succinate-semialdehyde dehydrogenase / glutarate-semialdehyde dehydrogenase: C0J29_02760, C0J29_14795, gabD2 (C0J29_18850). Alternatively: Succinate semialdehyde + NADP+ + H2O <=> Succinate + NADPH + H+ (R00714, EC 1.2.1.16, 1.2.1.79). Catalysed by succinate-semialdehyde dehydrogenase / glutarate-semialdehyde dehydrogenase: C0J29_02760, C0J29_14795, gabD2.

[Further reactions]
* L-Glutamate <=> Ammonia + 2-Oxoglutarate. L-Glutamate + NAD+ + H2O <=> 2-Oxoglutarate + Ammonia + NADH + H+ (R00243, EC 1.4.1.2). Catalysed by glutamate dehydrogenase: C0J29_21165.
* L-Glutamate <=> Ammonia + 2-Oxoglutarate. L-Glutamate + NADP+ + H2O <=> 2-Oxoglutarate + Ammonia + NADPH + H+ (R00248, EC 1.4.1.13). Catalysed by glutamate synthase (NADPH) large chain: C0J29_29905; glutamate synthase (NADPH) small chain: gltD (C0J29_29900).
* L-Glutamine + 2-Oxoglutarate => L-Glutamate. 2 L-Glutamate + NADP+ <=> L-Glutamine + 2-Oxoglutarate + NADPH + H+ (R00114, EC 1.4.1.13). Catalysed by glutamate synthase (NADPH) large chain: C0J29_29905; glutamate synthase (NADPH) small chain: gltD.
* L-Glutamate => L-Glutamine. ATP + L-Glutamate + Ammonia <=> ADP + Orthophosphate + L-Glutamine (R00253, EC 6.3.1.2). Catalysed by glutamine synthetase: glnA (C0J29_06285), C0J29_10720, C0J29_14850, C0J29_15950, glnA (C0J29_18375), C0J29_18435.
* L-Glutamine => Ammonia + L-Glutamate. L-Glutamine + H2O <=> L-Glutamate + Ammonia (R00256, EC 3.5.1.2, 6.3.5.5). Catalysed by carbamoyl-phosphate synthase large subunit: carB (C0J29_12515); carbamoyl-phosphate synthase small subunit: C0J29_12510; phosphoribosylformylglycinamidine synthase subunit PurQ / glutaminase: C0J29_26820.
* L-Glutamine => Carbamoyl phosphate. 2 ATP + L-Glutamine + HCO3- + H2O <=> 2 ADP + Orthophosphate + L-Glutamate + Carbamoyl phosphate (R00575, EC 6.3.5.5). Catalysed by carbamoyl-phosphate synthase large subunit: carB; carbamoyl-phosphate synthase small subunit: C0J29_12510.
* L-Glutamine => D-Glucosamine 6-phosphate. L-Glutamine + D-Fructose 6-phosphate <=> L-Glutamate + D-Glucosamine 6-phosphate (R00768, EC 2.6.1.16). Catalysed by glutamine---fructose-6-phosphate transaminase (isomerizing): glmS (C0J29_06145).
* L-Glutamine => 5-Phosphoribosylamine. 5-Phosphoribosylamine + Diphosphate + L-Glutamate <=> L-Glutamine + 5-Phospho-alpha-D-ribose 1-diphosphate + H2O (R01072, EC 2.4.2.14). Catalysed by amidophosphoribosyltransferase: C0J29_26685.
* (S)-1-Pyrroline-5-carboxylate <=> L-Glutamate. (S)-1-Pyrroline-5-carboxylate + NAD+ + 2 H2O <=> L-Glutamate + NADH + H+ (R00707, EC 1.2.1.88). Catalysed by 1-pyrroline-5-carboxylate dehydrogenase: pruA (C0J29_23345).
* (S)-1-Pyrroline-5-carboxylate <=> L-Glutamate. (S)-1-Pyrroline-5-carboxylate + NADP+ + 2 H2O <=> L-Glutamate + NADPH + H+ (R00708, EC 1.2.1.88). Catalysed by 1-pyrroline-5-carboxylate dehydrogenase: pruA.
* L-Alanine <=> Pyruvate. L-Alanine + 2-Oxoglutarate <=> Pyruvate + L-Glutamate (R00258, EC 2.6.1.2). Catalysed by alanine-synthesizing transaminase: C0J29_03485.
* Pyruvate => L-Alanine. L-Alanine + NAD+ + H2O <=> Pyruvate + Ammonia + NADH + H+ (R00396, EC 1.4.1.1). Catalysed by alanine dehydrogenase: ald (C0J29_11055).
* L-Aspartate => Oxaloacetate. L-Aspartate + H2O + Oxygen <=> Oxaloacetate + Ammonia + Hydrogen peroxide (R00357, EC 1.4.3.16). Catalysed by L-aspartate oxidase: C0J29_13565.
* L-Asparagine => L-Aspartate. L-Asparagine + H2O <=> L-Aspartate + Ammonia (R00485, EC 3.5.1.1). Catalysed by L-asparaginase: C0J29_13330.
* L-Aspartate <=> L-Asparagine. ATP + L-Aspartate + L-Glutamine + H2O <=> AMP + Diphosphate + L-Asparagine + L-Glutamate (R00578, EC 6.3.5.4). Catalysed by asparagine synthase (glutamine-hydrolysing): asnB (C0J29_20010), asnB (C0J29_18240).
* L-Aspartate => N6-(1,2-Dicarboxyethyl)-AMP. GTP + IMP + L-Aspartate <=> GDP + Orthophosphate + N6-(1,2-Dicarboxyethyl)-AMP (R01135, EC 6.3.4.4). Catalysed by adenylosuccinate synthase: C0J29_03785.
* N6-(1,2-Dicarboxyethyl)-AMP => Fumarate. N6-(1,2-Dicarboxyethyl)-AMP <=> Fumarate + AMP (R01083, EC 4.3.2.2). Catalysed by adenylosuccinate lyase: C0J29_26885.
* L-Aspartate => N-Carbamoyl-L-aspartate. Carbamoyl phosphate + L-Aspartate <=> Orthophosphate + N-Carbamoyl-L-aspartate (R01397, EC 2.1.3.2). Catalysed by aspartate carbamoyltransferase catalytic subunit: C0J29_12495.
* L-Aspartate => N-(L-Arginino)succinate. ATP + L-Citrulline + L-Aspartate <=> AMP + Diphosphate + N-(L-Arginino)succinate (R01954, EC 6.3.4.5). Catalysed by argininosuccinate synthase: C0J29_14085.
* N-(L-Arginino)succinate => Fumarate. N-(L-Arginino)succinate <=> Fumarate + L-Arginine (R01086, EC 4.3.2.1). Catalysed by argininosuccinate lyase: argH (C0J29_14090).

[Compounds on the reference map, across all species]
Ammonia; Pyruvate; L-Glutamate; 2-Oxoglutarate; Oxaloacetate; L-Alanine; Succinate; L-Aspartate; L-Glutamine; Fumarate; L-Asparagine; Citrate; Carbamoyl phosphate; Succinate semialdehyde; 4-Aminobutanoate; D-Glucosamine 6-phosphate; D-Aspartate; N-Carbamoyl-L-aspartate; 2-Oxoglutaramate; N-Acetyl-L-aspartate; 2-Oxosuccinamate; 5-Phosphoribosylamine; N-(L-Arginino)succinate; N6-(1,2-Dicarboxyethyl)-AMP; (S)-1-Pyrroline-5-carboxylate; N-Acetylaspartylglutamate; beta-Citryl-L-glutamate; N-Acetylaspartylglutamylglutamate

[Modules complete in this genome]
* GABA (gamma-Aminobutyrate) shunt (M00027)

[Related pathways]
* Glycolysis / Gluconeogenesis; Citrate cycle (TCA cycle); Arginine biosynthesis; Purine metabolism; Pyrimidine metabolism; Glycine, serine and threonine metabolism; Monobactam biosynthesis; Lysine biosynthesis; Arginine and proline metabolism; Histidine metabolism; beta-Alanine metabolism; Cyanoamino acid metabolism; D-Amino acid metabolism; Glutathione metabolism; Amino sugar and nucleotide sugar metabolism; Pyruvate metabolism; Glyoxylate and dicarboxylate metabolism; Butanoate metabolism; C5-Branched dibasic acid metabolism; Nicotinate and nicotinamide metabolism; Pantothenate and CoA biosynthesis; Porphyrin metabolism; Nitrogen metabolism
